# Lipid metabolism > fatty acid metabolism > plastidial fatty acid synthase (ptFAS) system > ketoacyl-ACP synthase (ptKAS) activities

Organism: Arabidopsis thaliana
Source: MapMan bin assignment (MapMan store resource 532)

Lipid metabolism > fatty acid metabolism > plastidial fatty acid synthase (ptFAS) system > ketoacyl-ACP synthase (ptKAS) activities > ketoacyl-ACP synthase I (1):
KASI

Lipid metabolism > fatty acid metabolism > plastidial fatty acid synthase (ptFAS) system > ketoacyl-ACP synthase (ptKAS) activities > ketoacyl-ACP synthase II (1):
FAB1

Lipid metabolism > fatty acid metabolism > plastidial fatty acid synthase (ptFAS) system > ketoacyl-ACP synthase (ptKAS) activities > ketoacyl-ACP synthase III (1):
- KAS III (3-ketoacyl-acyl carrier protein synthase III)

Identifier: 5.1.4.2
Parent bin: Lipid metabolism > fatty acid metabolism > plastidial fatty acid synthase (ptFAS) system
Child terms with annotated genes: Lipid metabolism > fatty acid metabolism > plastidial fatty acid synthase (ptFAS) system > ketoacyl-ACP synthase (ptKAS) activities > ketoacyl-ACP synthase I (1); Lipid metabolism > fatty acid metabolism > plastidial fatty acid synthase (ptFAS) system > ketoacyl-ACP synthase (ptKAS) activities > ketoacyl-ACP synthase II (1); Lipid metabolism > fatty acid metabolism > plastidial fatty acid synthase (ptFAS) system > ketoacyl-ACP synthase (ptKAS) activities > ketoacyl-ACP synthase III (1)
